L-arginine biosynthesis in Planococcus massiliensis

Class: Amino-acid biosynthesis. Proteins placed by automatic annotation (unreviewed entries).

Sub-pathway: carbamoyl phosphate from bicarbonate
Step 1 of 1: carbamoyl-phosphate synthase (glutamine-hydrolyzing) (EC 6.3.5.5). Genes: carA_1 (BN1080_00016, A0A098EH56), carA_2 (BN1080_01342, A0A098EJF4)
  hydrogencarbonate + L-glutamine + 2 ATP + H2O = carbamoyl phosphate + L-glutamate + 2 ADP + phosphate + 2 H(+) [RHEA:18633]
  L-glutamine + H2O = L-glutamate + NH4(+) [RHEA:15889]
Step 1 of 1: carbamoyl-phosphate synthase (glutamine-hydrolyzing) (EC 6.3.5.5); carbamoyl-phosphate synthase (ammonia) (EC 6.3.4.16). Genes: carB_2 (BN1080_01343, A0A098EKM5)
  hydrogencarbonate + L-glutamine + 2 ATP + H2O = carbamoyl phosphate + L-glutamate + 2 ADP + phosphate + 2 H(+) [RHEA:18633]
  hydrogencarbonate + NH4(+) + 2 ATP = carbamoyl phosphate + 2 ADP + phosphate + 2 H(+) [RHEA:18029]

Sub-pathway: L-arginine from L-ornithine and carbamoyl phosphate
Step 2 of 3: argininosuccinate synthase (EC 6.3.4.5). Genes: argG (BN1080_01833, A0A098EKP2)
  L-citrulline + L-aspartate + ATP = 2-(N(omega)-L-arginino)succinate + AMP + diphosphate + H(+) [RHEA:10932]
Step 3 of 3: argininosuccinate lyase (EC 4.3.2.1). Genes: argH1 (BN1080_01832, A0A098EM64)
  2-(N(omega)-L-arginino)succinate = fumarate + L-arginine [RHEA:24020]

Not placed at a step:
Other members. Genes: argR (BN1080_01866, A0A098EKP4)
